1-deoxy-D-xylulose 5-phosphate biosynthesis in Kibdelosporangium aridum

Class: Metabolic intermediate biosynthesis. Proteins placed by automatic annotation (unreviewed entries).

Sub-pathway: 1-deoxy-D-xylulose 5-phosphate from D-glyceraldehyde 3-phosphate and pyruvate
Step 1 of 1: 1-deoxy-D-xylulose-5-phosphate synthase (EC 2.2.1.7). Genes: dxs (SAMN05661093_00542, A0A1W2A7R5), dxs (SAMN05661093_03950, A0A1W2E7V8), dxs (SAMN05661093_09443, A0A1W2FVC9), ispH (SAMN05661093_10096, A0A1W2FXB7), dxs (SAMN05661093_03884, A0A1Y5XPU2), dxs (SAMN05661093_08149, A0A1Y5Y1H7)
  D-glyceraldehyde 3-phosphate + pyruvate + H(+) = 1-deoxy-D-xylulose 5-phosphate + CO2 [RHEA:12605]
